Transport, periplasmatic in Tannerella forsythia ATCC 43037
Subsystem of AGORA2 Tannerella forsythia ATCC 43037, a genome-scale metabolic model of Tannerella forsythia ATCC 43037, version 2.01. It holds 176 reactions.

1. meso-2,6-Diaminoheptanedioate diffusion extracellular to periplasm
   meso-2,6-Diaminoheptanedioate [extracellular space] ⇌ meso-2,6-Diaminoheptanedioate [periplasm]

2. meso-2,6-Diaminoheptanedioate transport via proton symport, reversible, periplasmatic
   meso-2,6-Diaminoheptanedioate [periplasm] + H+ [periplasm] ⇌ meso-2,6-Diaminoheptanedioate [cytosol] + H+ [cytosol]

3. 2-Demethylmenaquinone 8 diffusion extracellular to periplasm
   2-Demethylmenaquinone 8 [extracellular space] ⇌ 2-Demethylmenaquinone 8 [periplasm]

4. 2-Demethylmenaquinone 8 uptake via ABC transporter, periplasmatic
   2-Demethylmenaquinone 8 [periplasm] + ATP [cytosol] + H2O [cytosol] → 2-Demethylmenaquinone 8 [cytosol] + ADP [cytosol] + H+ [cytosol] + phosphate [cytosol]

5. 4-Aminobenzoate diffusion extracellular to periplasm
   4-Aminobenzoate [extracellular space] ⇌ 4-Aminobenzoate [periplasm]

6. 4-aminobenzoic acid transport via proton symport, periplasmatic
   4-Aminobenzoate [periplasm] + H+ [periplasm] → 4-Aminobenzoate [cytosol] + H+ [cytosol]

7. 4-hydroxyphenylacetate diffusion extracellular to periplasm
   4-hydroxyphenylacetate [extracellular space] ⇌ 4-hydroxyphenylacetate [periplasm]

8. hydroxyphenylacetate transport in via proton symporter, periplasmatic
   4-hydroxyphenylacetate [periplasm] + H+ [periplasm] ⇌ 4-hydroxyphenylacetate [cytosol] + H+ [cytosol]

9. acetate diffusion extracellular to periplasm
   Acetate [extracellular space] ⇌ Acetate [periplasm]

10. acetate transporter, periplasmatic
   Acetate [periplasm] ⇌ Acetate [cytosol]

11. Adenosine diffusion extracellular to periplasm
   Adenosine [extracellular space] ⇌ Adenosine [periplasm]

12. Adenosine Transport Cnt3, periplasmatic
   Adenosine [periplasm] + H+ [periplasm] ⇌ Adenosine [cytosol] + H+ [cytosol]

13. Adenosylcobalamin diffusion extracellular to periplasm
   Adenosylcobalamin [extracellular space] ⇌ Adenosylcobalamin [periplasm]

14. L-alanine diffusion extracellular to periplasm
   L-alanine [extracellular space] ⇌ L-alanine [periplasm]

15. L-Alanine Reversible Transport via Proton Symport, periplasmatic
   L-alanine [periplasm] + H+ [periplasm] ⇌ L-alanine [cytosol] + H+ [cytosol]

16. Brivudine diffusion extracellular to periplasm
   Brivudine [extracellular space] ⇌ Brivudine [periplasm]

17. Brivudine transport in via proton symport, periplasmatic
   Brivudine [periplasm] + H+ [periplasm] → Brivudine [cytosol] + H+ [cytosol]

18. butyrate diffusion extracellular to periplasm
   Butyrate [extracellular space] ⇌ Butyrate [periplasm]

19. Butyrate Transport via Proton Symport, Reversible, periplasmatic
   Butyrate [periplasm] + H+ [periplasm] ⇌ Butyrate [cytosol] + H+ [cytosol]

20. (E)-5-(2-Bromovinyl)Uracil export, periplasmatic
   (E)-5-(2-Bromovinyl)Uracil [cytosol] → (E)-5-(2-Bromovinyl)Uracil [periplasm]

21. (E)-5-(2-Bromovinyl)Uracil diffusion extracellular to periplasm
   (E)-5-(2-Bromovinyl)Uracil [extracellular space] ⇌ (E)-5-(2-Bromovinyl)Uracil [periplasm]

22. calcium(2+) diffusion extracellular to periplasm, EC 3.6.3.8
   calcium(2+) [extracellular space] ⇌ calcium(2+) [periplasm]

23. Calcium transport via proton antiport, irreversible, periplasmatic
   calcium(2+) [periplasm] + H+ [cytosol] → calcium(2+) [cytosol] + H+ [periplasm]

24. Cob(I)alamin diffusion extracellular to periplasm
   Cob(I)alamin [extracellular space] ⇌ Cob(I)alamin [periplasm]

25. Cob(1)alamin transport via ABC system, periplasmatic, EC 3.6.3.33
   ATP [cytosol] + Cob(I)alamin [periplasm] + H2O [cytosol] → ADP [cytosol] + Cob(I)alamin [cytosol] + H+ [cytosol] + phosphate [cytosol]

26. Cob(II)alamin diffusion extracellular to periplasm
   Cob(II)alamin [extracellular space] ⇌ Cob(II)alamin [periplasm]

27. Cob(II)alamin transport via ABC system, periplasmatic
   ATP [cytosol] + Cob(II)alamin [periplasm] + H2O [cytosol] → ADP [cytosol] + Cob(II)alamin [cytosol] + H+ [cytosol] + phosphate [cytosol]

28. Cadmium diffusion extracellular to periplasm
   Cadmium [extracellular space] ⇌ Cadmium [periplasm]

29. cadmium transport out via antiport, reversible, periplasmatic
   Cadmium [cytosol] + H+ [periplasm] + potassium [periplasm] ⇌ Cadmium [periplasm] + H+ [cytosol] + potassium [cytosol]

30. potassium transport via uniport reversible (facilitated diffusion), periplasmatic
   potassium [periplasm] ⇌ potassium [cytosol]

31. potassium proton antiporter irreversible, periplasmatic
   H+ [periplasm] + potassium [cytosol] → H+ [cytosol] + potassium [periplasm]

32. potassium diffusion extracellular to periplasm
   potassium [extracellular space] ⇌ potassium [periplasm]

33. ZN2t4, periplasmatic
   H+ [periplasm] + potassium [periplasm] + Zinc [cytosol] ⇌ H+ [cytosol] + potassium [cytosol] + Zinc [periplasm]

34. Zinc diffusion extracellular to periplasm
   Zinc [extracellular space] ⇌ Zinc [periplasm]

35. zinc transport via ABC system, periplasmatic, EC 3.6.3.5
   ATP [cytosol] + H2O [cytosol] + Zinc [periplasm] → ADP [cytosol] + H+ [cytosol] + phosphate [cytosol] + Zinc [cytosol]

36. L-cysteinylglycine diffusion extracellular to periplasm
   L-cysteinylglycine [extracellular space] ⇌ L-cysteinylglycine [periplasm]

37. Cys-Gly Transport in via Proton Symport, periplasmatic
   L-cysteinylglycine [periplasm] + 2 H+ [periplasm] → L-cysteinylglycine [cytosol] + 2 H+ [cytosol]

38. Chloride diffusion extracellular to periplasm
   Chloride [extracellular space] ⇌ Chloride [periplasm]

39. Major Facilitator(MFS) TCDB:2.A.1.14.6, periplasmatic
   Chloride [periplasm] ⇌ Chloride [cytosol]

40. carbon dioxide diffusion extracellular to periplasm
   CO2 [extracellular space] ⇌ CO2 [periplasm]

41. CO2 Transporter via Diffusion, periplasmatic
   CO2 [periplasm] ⇌ CO2 [cytosol]

42. Co2+ diffusion extracellular to periplasm
   Co2+ [extracellular space] ⇌ Co2+ [periplasm]

43. cobalt transport in/out via permease (no H+), periplasmatic
   Co2+ [cytosol] ⇌ Co2+ [periplasm]

44. chromate transport out via proton antiport, periplasmatic
   chromate [cytosol] + H+ [periplasm] ⇌ chromate [periplasm] + H+ [cytosol]

45. chromate diffusion extracellular to periplasm
   chromate [extracellular space] ⇌ chromate [periplasm]

46. Cu2+ diffusion extracellular to periplasm
   Cu2+ [extracellular space] ⇌ Cu2+ [periplasm]

47. Copper transport via ABC system, periplasmatic
   ATP [cytosol] + Cu2+ [periplasm] + H2O [cytosol] → ADP [cytosol] + Cu2+ [cytosol] + H+ [cytosol] + phosphate [cytosol]

48. Cytidine diffusion extracellular to periplasm
   Cytidine [extracellular space] ⇌ Cytidine [periplasm]

49. Cytidine Transport in via Proton Symport, Reversible, periplasmatic
   Cytidine [periplasm] + H+ [periplasm] ⇌ Cytidine [cytosol] + H+ [cytosol]

50. 2-deoxyadenosine diffusion extracellular to periplasm
   2-deoxyadenosine [extracellular space] ⇌ 2-deoxyadenosine [periplasm]

51. deoxyadenosine transport in via proton symport reversible, periplasmatic
   2-deoxyadenosine [periplasm] + H+ [periplasm] ⇌ 2-deoxyadenosine [cytosol] + H+ [cytosol]

52. Deoxycytidine diffusion extracellular to periplasm
   Deoxycytidine [extracellular space] ⇌ Deoxycytidine [periplasm]

53. deoxycytidine transport in via proton symport reversible, periplasmatic
   Deoxycytidine [periplasm] + H+ [periplasm] ⇌ Deoxycytidine [cytosol] + H+ [cytosol]

54. Gemcitabine diffusion extracellular to periplasm
   Gemcitabine [extracellular space] ⇌ Gemcitabine [periplasm]

55. Gemcitabine (2,2-difluorodeoxycytidine) Purine nucleoside ABC transporter, periplasmatic
   ATP [cytosol] + Gemcitabine [periplasm] + H2O [cytosol] → ADP [cytosol] + Gemcitabine [cytosol] + H+ [cytosol] + phosphate [cytosol]

56. 2,2-Difluorodeoxyuridine export, periplasmatic
   2,2-Difluorodeoxyuridine [cytosol] → 2,2-Difluorodeoxyuridine [periplasm]

57. 2,2-Difluorodeoxyuridine diffusion extracellular to periplasm
   2,2-Difluorodeoxyuridine [extracellular space] ⇌ 2,2-Difluorodeoxyuridine [periplasm]

58. Deoxyguanosine diffusion extracellular to periplasm
   Deoxyguanosine [extracellular space] ⇌ Deoxyguanosine [periplasm]

59. deoxyguanosine transport in via proton symport, periplasmatic
   Deoxyguanosine [periplasm] + H+ [periplasm] → Deoxyguanosine [cytosol] + H+ [cytosol]

60. Deoxyinosine diffusion extracellular to periplasm
   Deoxyinosine [extracellular space] ⇌ Deoxyinosine [periplasm]

61. deoxyinosine transport in via proton symport, periplasmatic
   Deoxyinosine [periplasm] + H+ [periplasm] → Deoxyinosine [cytosol] + H+ [cytosol]

62. Deoxyuridine diffusion extracellular to periplasm
   Deoxyuridine [extracellular space] ⇌ Deoxyuridine [periplasm]

63. deoxyuridine transport in via proton symport, periplasmatic
   Deoxyuridine [periplasm] + H+ [periplasm] → Deoxyuridine [cytosol] + H+ [cytosol]

64. Fe2+ diffusion extracellular to periplasm
   Fe2+ [extracellular space] ⇌ Fe2+ [periplasm]

65. iron (II) transport via ABC system, periplasmatic
   ATP [cytosol] + Fe2+ [periplasm] + H2O [cytosol] → ADP [cytosol] + Fe2+ [cytosol] + H+ [cytosol] + phosphate [cytosol]

66. Fe3+ diffusion extracellular to periplasm
   Fe3+ [extracellular space] ⇌ Fe3+ [periplasm]

67. iron (III) transport via ABC system, periplasmatic, EC 3.6.3.30
   ATP [cytosol] + Fe3+ [periplasm] + H2O [cytosol] → ADP [cytosol] + Fe3+ [cytosol] + H+ [cytosol] + phosphate [cytosol]

68. Formate diffusion extracellular to periplasm
   Formate [extracellular space] ⇌ Formate [periplasm]

69. formate transport in via proton symport, periplasmatic
   Formate [periplasm] + H+ [periplasm] ⇌ Formate [cytosol] + H+ [cytosol]

70. Fumarate diffusion extracellular to periplasm
   Fumarate [extracellular space] ⇌ Fumarate [periplasm]

71. fumarate irreversible transport via symport, periplasmatic
   Fumarate [periplasm] + H+ [periplasm] → Fumarate [cytosol] + H+ [cytosol]

72. galacturonate transport in via proton symport, periplasmatic
   D-Galacturonate [cytosol] + H+ [cytosol] ⇌ D-Galacturonate [periplasm] + H+ [periplasm]

73. D-Galacturonate diffusion extracellular to periplasm
   D-Galacturonate [extracellular space] ⇌ D-Galacturonate [periplasm]

74. glycolaldehyde diffusion extracellular to periplasm
   glycolaldehyde [extracellular space] ⇌ glycolaldehyde [periplasm]

75. Glycoaldehydye reversible transport, periplasmatic
   glycolaldehyde [periplasm] ⇌ glycolaldehyde [cytosol]

76. D-glucuronate diffusion extracellular to periplasm
   D-glucuronate [extracellular space] ⇌ D-glucuronate [periplasm]

77. glucuronate transport in via proton symport, periplasmatic
   D-glucuronate [periplasm] + H+ [periplasm] ⇌ D-glucuronate [cytosol] + H+ [cytosol]

78. Guanosine diffusion extracellular to periplasm
   Guanosine [extracellular space] ⇌ Guanosine [periplasm]

79. Guanosine Transport in via Proton Symport Reversible, periplasmatic
   Guanosine [periplasm] + H+ [periplasm] ⇌ Guanosine [cytosol] + H+ [cytosol]

80. Oxidized glutathione diffusion extracellular to periplasm
   Oxidized glutathione [extracellular space] ⇌ Oxidized glutathione [periplasm]

81. oxidized glutathione irreversible uniport, periplasmatic
   Oxidized glutathione [periplasm] → Oxidized glutathione [cytosol]

82. Guanine diffusion extracellular to periplasm
   Guanine [extracellular space] ⇌ Guanine [periplasm]

83. guanine transport in via proton symport, periplasmatic
   Guanine [periplasm] + H+ [periplasm] → Guanine [cytosol] + H+ [cytosol]

84. Water diffusion extracellular to periplasm
   H2O [extracellular space] ⇌ H2O [periplasm]

85. H2O Transport via Diffusion, periplasmatic
   H2O [periplasm] ⇌ H2O [cytosol]

86. L-histidine diffusion extracellular to periplasm
   L-histidine [extracellular space] ⇌ L-histidine [periplasm]

87. L-histidine reversible transport via proton symport, periplasmatic
   H+ [periplasm] + L-histidine [periplasm] ⇌ H+ [cytosol] + L-histidine [cytosol]

88. Hypoxanthine diffusion extracellular to periplasm
   Hypoxanthine [extracellular space] ⇌ Hypoxanthine [periplasm]

89. Hypoxanthine transport irreversible, periplasmatic
   Hypoxanthine [periplasm] → Hypoxanthine [cytosol]

90. proton diffusion extracellular to periplasm
   H+ [extracellular space] ⇌ H+ [periplasm]

91. L-isoleucine diffusion extracellular to periplasm
   L-isoleucine [extracellular space] ⇌ L-isoleucine [periplasm]

92. L-isoleucine reversible transport via proton symport, periplasmatic
   H+ [periplasm] + L-isoleucine [periplasm] ⇌ H+ [cytosol] + L-isoleucine [cytosol]

93. Inosine diffusion extracellular to periplasm
   Inosine [extracellular space] ⇌ Inosine [periplasm]

94. Inosine Transport in via Proton Symport, Reversible, periplasmatic
   H+ [periplasm] + Inosine [periplasm] ⇌ H+ [cytosol] + Inosine [cytosol]

95. Isobutyrate, 2-Methylpropanoate diffusion extracellular to periplasm
   Isobutyrate, 2-Methylpropanoate [extracellular space] ⇌ Isobutyrate, 2-Methylpropanoate [periplasm]

96. Isobutyrate transport via proton symport, periplasmatic
   H+ [periplasm] + Isobutyrate, 2-Methylpropanoate [periplasm] ⇌ H+ [cytosol] + Isobutyrate, 2-Methylpropanoate [cytosol]

97. Isocaproate diffusion extracellular to periplasm
   Isocaproate [extracellular space] ⇌ Isocaproate [periplasm]

98. Isocaproate transport via proton symport, periplasmatic
   H+ [periplasm] + Isocaproate [periplasm] ⇌ H+ [cytosol] + Isocaproate [cytosol]

99. Isovalerate, 3-Methylbutanoate diffusion extracellular to periplasm
   Isovalerate, 3-Methylbutanoate [extracellular space] ⇌ Isovalerate, 3-Methylbutanoate [periplasm]

100. Isovalerate transport via proton symport, periplasmatic
   H+ [periplasm] + Isovalerate, 3-Methylbutanoate [periplasm] ⇌ H+ [cytosol] + Isovalerate, 3-Methylbutanoate [cytosol]

101. L-lactate diffusion extracellular to periplasm
   L-lactate [extracellular space] ⇌ L-lactate [periplasm]

102. L-Lactate Reversible Transport via Proton Symport, periplasmatic
   H+ [periplasm] + L-lactate [periplasm] ⇌ H+ [cytosol] + L-lactate [cytosol]

103. L-leucine diffusion extracellular to periplasm
   L-leucine [extracellular space] ⇌ L-leucine [periplasm]

104. L-leucine reversible transport via proton symport, periplasmatic
   H+ [periplasm] + L-leucine [periplasm] ⇌ H+ [cytosol] + L-leucine [cytosol]

105. L-lysine diffusion extracellular to periplasm
   L-lysine [extracellular space] ⇌ L-lysine [periplasm]

106. L-lysine transport out via proton antiport reversible, periplasmatic
   H+ [periplasm] + L-lysine [cytosol] ⇌ H+ [cytosol] + L-lysine [periplasm]

107. magnesium diffusion extracellular to periplasm
   magnesium [extracellular space] ⇌ magnesium [periplasm]

108. magnesium transport via ABC system, periplasmatic
   ATP [cytosol] + H2O [cytosol] + magnesium [periplasm] → ADP [cytosol] + H+ [cytosol] + magnesium [cytosol] + phosphate [cytosol]

109. magnesium transport in/out via permease (no H+), periplasmatic
   magnesium [cytosol] ⇌ magnesium [periplasm]

110. Menaquinone Secretion/ Uptake (Menaquinone 8), periplasmatic
   Menaquinone 8 [cytosol] ⇌ Menaquinone 8 [periplasm]

111. Menaquinone 8 diffusion extracellular to periplasm
   Menaquinone 8 [extracellular space] ⇌ Menaquinone 8 [periplasm]

112. Mn2+ diffusion extracellular to periplasm
   Mn2+ [extracellular space] ⇌ Mn2+ [periplasm]

113. manganese transport in via proton symport, periplasmatic
   H+ [periplasm] + Mn2+ [periplasm] → H+ [cytosol] + Mn2+ [cytosol]

114. Sodium diffusion extracellular to periplasm
   Sodium [extracellular space] ⇌ Sodium [periplasm]

115. Sodium Proton Antiporter (H:Na Is 1:1), periplasmatic
   H+ [periplasm] + Sodium [cytosol] ⇌ H+ [cytosol] + Sodium [periplasm]

116. Nicotinamide transport by proton symport reversible, periplasmatic
   H+ [cytosol] + Nicotinamide [cytosol] ⇌ H+ [periplasm] + Nicotinamide [periplasm]

117. Nicotinamide diffusion extracellular to periplasm
   Nicotinamide [extracellular space] ⇌ Nicotinamide [periplasm]

118. Transport of Ammonium ion, periplasmatic
   Ammonium [periplasm] ⇌ Ammonium [cytosol]

119. Ammonium diffusion extracellular to periplasm
   Ammonium [extracellular space] ⇌ Ammonium [periplasm]

120. O2 diffusion extracellular to periplasm
   O2 [extracellular space] ⇌ O2 [periplasm]

121. O2 Transport (Diffusion), periplasmatic
   O2 [periplasm] ⇌ O2 [cytosol]

122. octadecanoate (n-C18:0) diffusion extracellular to periplasm
   octadecanoate (n-C18:0) [extracellular space] ⇌ octadecanoate (n-C18:0) [periplasm]

123. Octadecanoate transport via proton symport, periplasmatic
   H+ [periplasm] + octadecanoate (n-C18:0) [periplasm] → H+ [cytosol] + octadecanoate (n-C18:0) [cytosol]

124. phenylacetate diffusion extracellular to periplasm
   phenylacetate [extracellular space] ⇌ phenylacetate [periplasm]

125. phenylacetate transport in via proton symporter, periplasmatic
   H+ [periplasm] + phenylacetate [periplasm] ⇌ H+ [cytosol] + phenylacetate [cytosol]

126. p-Cresol diffusion extracellular to periplasm
   p-Cresol [extracellular space] ⇌ p-Cresol [periplasm]

127. p-cresol transport via proton symport, periplasmatic
   H+ [periplasm] + p-Cresol [periplasm] ⇌ H+ [cytosol] + p-Cresol [cytosol]

128. Protoheme diffusion extracellular to periplasm
   Protoheme [extracellular space] ⇌ Protoheme [periplasm]

129. Heme transport via ABC system, periplasmatic
   ATP [cytosol] + H2O [cytosol] + Protoheme [periplasm] → ADP [cytosol] + H+ [cytosol] + Protoheme [cytosol] + phosphate [cytosol]

130. L-phenylalanine diffusion extracellular to periplasm
   L-phenylalanine [extracellular space] ⇌ L-phenylalanine [periplasm]

131. L-phenylalanine reversible transport via proton symport, periplasmatic
   H+ [periplasm] + L-phenylalanine [periplasm] ⇌ H+ [cytosol] + L-phenylalanine [cytosol]

132. phosphate transport via ABC system, periplasmatic
   ATP [cytosol] + H2O [cytosol] + phosphate [periplasm] → ADP [cytosol] + H+ [cytosol] + 2 phosphate [cytosol]

133. PIt7ir, periplasmatic
   3 Sodium [periplasm] + phosphate [periplasm] → 3 Sodium [cytosol] + phosphate [cytosol]

134. hydrogenphosphate diffusion extracellular to periplasm
   phosphate [extracellular space] ⇌ phosphate [periplasm]

135. (R)-Pantothenate diffusion extracellular to periplasm
   (R)-Pantothenate [extracellular space] ⇌ (R)-Pantothenate [periplasm]

136. Pantothenate transport via ECF transporter, periplasmatic
   ATP [cytosol] + H2O [cytosol] + (R)-Pantothenate [periplasm] → ADP [cytosol] + H+ [cytosol] + phosphate [cytosol] + (R)-Pantothenate [cytosol]

137. Propionate transport via proton symport reversible, periplasmatic
   H+ [cytosol] + Propionate [cytosol] ⇌ H+ [periplasm] + Propionate [periplasm]

138. propionate diffusion extracellular to periplasm
   Propionate [extracellular space] ⇌ Propionate [periplasm]

139. L-proline diffusion extracellular to periplasm
   L-proline [extracellular space] ⇌ L-proline [periplasm]

140. L-Proline Reversible Transport via Proton Symport, periplasmatic
   H+ [periplasm] + L-proline [periplasm] ⇌ H+ [cytosol] + L-proline [cytosol]

141. Putrescine diffusion extracellular to periplasm
   Putrescine [extracellular space] ⇌ Putrescine [periplasm]

142. putrescine excretion (cytosol to extracellular), periplasmatic
   Putrescine [cytosol] → Putrescine [periplasm]

143. Ubiquinone-8 uptake via ABC transporter, periplasmatic
   ATP [cytosol] + H2O [cytosol] + Ubiquinone-8 [periplasm] → ADP [cytosol] + H+ [cytosol] + phosphate [cytosol] + Ubiquinone-8 [cytosol]

144. Ubiquinone-8 diffusion extracellular to periplasm
   Ubiquinone-8 [extracellular space] ⇌ Ubiquinone-8 [periplasm]

145. Riboflavin diffusion extracellular to periplasm
   Riboflavin [extracellular space] ⇌ Riboflavin [periplasm]

146. riboflavin transport in via proton symport reversible, periplasmatic
   H+ [periplasm] + Riboflavin [periplasm] ⇌ H+ [cytosol] + Riboflavin [cytosol]

147. L-Rhamnose diffusion extracellular to periplasm
   L-Rhamnose [extracellular space] ⇌ L-Rhamnose [periplasm]

148. L-rhamnose transport via proton symport, periplasmatic
   H+ [periplasm] + L-Rhamnose [periplasm] ⇌ H+ [cytosol] + L-Rhamnose [cytosol]

149. Siroheme diffusion extracellular to periplasm
   Siroheme [extracellular space] ⇌ Siroheme [periplasm]

150. Siroheme transport via ABC system, periplasmatic
   ATP [cytosol] + H2O [cytosol] + Siroheme [periplasm] → ADP [cytosol] + H+ [cytosol] + phosphate [cytosol] + Siroheme [cytosol]

151. sulfate diffusion extracellular to periplasm
   sulfate [extracellular space] ⇌ sulfate [periplasm]

152. sulfate transport in via proton symport, periplasmatic
   H+ [periplasm] + sulfate [periplasm] ⇌ H+ [cytosol] + sulfate [cytosol]

153. Spermidine diffusion extracellular to periplasm
   Spermidine [extracellular space] ⇌ Spermidine [periplasm]

154. spermidine transport via ABC system, periplasmatic, EC 3.6.3.31
   ATP [cytosol] + H2O [cytosol] + Spermidine [periplasm] → ADP [cytosol] + H+ [cytosol] + phosphate [cytosol] + Spermidine [cytosol]

155. Sorivudine diffusion extracellular to periplasm
   Sorivudine [extracellular space] ⇌ Sorivudine [periplasm]

156. Sorivudine transport in via proton symport, periplasmatic
   H+ [periplasm] + Sorivudine [periplasm] → H+ [cytosol] + Sorivudine [cytosol]

157. Succinate diffusion extracellular to periplasm
   Succinate [extracellular space] ⇌ Succinate [periplasm]

158. succinate transport via proton symport, periplasmatic
   H+ [periplasm] + Succinate [periplasm] ⇌ H+ [cytosol] + Succinate [cytosol]

159. Thiamin diffusion extracellular to periplasm
   Thiamin [extracellular space] ⇌ Thiamin [periplasm]

160. Thiamine Transport in via Proton Antiport, periplasmatic
   H+ [cytosol] + Thiamin [periplasm] ⇌ H+ [periplasm] + Thiamin [cytosol]

161. L-threonine diffusion extracellular to periplasm
   L-threonine [extracellular space] ⇌ L-threonine [periplasm]

162. L-threonine reversible transport via proton symport, periplasmatic
   H+ [periplasm] + L-threonine [periplasm] ⇌ H+ [cytosol] + L-threonine [cytosol]

163. Thymidine diffusion extracellular to periplasm
   Thymidine [extracellular space] ⇌ Thymidine [periplasm]

164. Thymidine Transport in via Proton Symport Reversible, periplasmatic
   H+ [periplasm] + Thymidine [periplasm] ⇌ H+ [cytosol] + Thymidine [cytosol]

165. L-tryptophan diffusion extracellular to periplasm
   L-tryptophan [extracellular space] ⇌ L-tryptophan [periplasm]

166. L-tryptophan reversible transport via proton symport, periplasmatic
   H+ [periplasm] + L-tryptophan [periplasm] ⇌ H+ [cytosol] + L-tryptophan [cytosol]

167. tetradecanoate (n-C14:0) diffusion extracellular to periplasm
   tetradecanoate (n-C14:0) [extracellular space] ⇌ tetradecanoate (n-C14:0) [periplasm]

168. Tetradecanoate transport via proton symport, periplasmatic
   H+ [periplasm] + tetradecanoate (n-C14:0) [periplasm] → H+ [cytosol] + tetradecanoate (n-C14:0) [cytosol]

169. uracil diffusion extracellular to periplasm
   uracil [extracellular space] ⇌ uracil [periplasm]

170. uracil transport in via proton symport, periplasmatic
   H+ [periplasm] + uracil [periplasm] → H+ [cytosol] + uracil [cytosol]

171. Uridine diffusion extracellular to periplasm
   Uridine [extracellular space] ⇌ Uridine [periplasm]

172. Uridine Transport in via Proton Symport Reversible, periplasmatic
   H+ [periplasm] + Uridine [periplasm] ⇌ H+ [cytosol] + Uridine [cytosol]

173. L-valine diffusion extracellular to periplasm
   L-valine [extracellular space] ⇌ L-valine [periplasm]

174. L-valine reversible transport via proton symport, periplasmatic
   H+ [periplasm] + L-valine [periplasm] ⇌ H+ [cytosol] + L-valine [cytosol]

175. aldehydo-D-xylose diffusion extracellular to periplasm
   aldehydo-D-xylose [extracellular space] ⇌ aldehydo-D-xylose [periplasm]

176. D-Xylose Reversible Transport, periplasmatic
   aldehydo-D-xylose [periplasm] ⇌ aldehydo-D-xylose [cytosol]